Organism: Panicum hallii
Source: MapMan bin assignment (PLAZA 5.0)

Genes assigned to this bin (1):
- Pahal.3G120300

MapMan bin: Protein biosynthesis > aminoacyl-tRNA synthetase activities > phenylalanine-tRNA ligase heterodimer > subunit beta
Identifier: 17.2.16.2
Parent bin: Protein biosynthesis > aminoacyl-tRNA synthetase activities > phenylalanine-tRNA ligase heterodimer
